CDP-diacylglycerol biosynthesis in Alkaliphilus pronyensis

Class: Phospholipid metabolism. Proteins placed by automatic annotation (unreviewed entries).

Sub-pathway: CDP-diacylglycerol from sn-glycerol 3-phosphate
Step 3 of 3: phosphatidate cytidylyltransferase (EC 2.7.7.41). Genes: F8154_03720 (A0A6I0F529)
  a 1,2-diacyl-sn-glycero-3-phosphate + CTP + H(+) = a CDP-1,2-diacyl-sn-glycerol + diphosphate [RHEA:16229]
